# Vancomycin resistance - Borrelia duttonii
KEGG pathway bdu01502
Organism: Borrelia duttonii (Prokaryotes > Bacteria > Spirochaetota > Borrelia)
Derived from the reference map by orthology, which does not show that the pathway is active here.
Class: Human Diseases > Drug resistance: antimicrobial

[Genes]
  ddlA (BDU_198): D-alanine--D-alanine ligase [K01921; EC 6.3.2.4]
  alr (BDU_159): alanine racemase [K01775; EC 5.1.1.1]
  murF (BDU_307): UDP-N-acetylmuramoylalanyl-D-glutamyl-2,6-diaminopimelate-D-alanyl-D-alanine ligase [K01929; EC 6.3.2.10]
  mraY (BDU_306): phospho-N-acetylmuramoyl-pentapeptide-transferase [K01000; EC 2.7.8.13]
  murG (BDU_771): UDP-N-acetylglucosamine--N-acetylmuramyl-(pentapeptide) [K02563; EC 2.4.1.227]
  BDU_585: carboxypeptidase, putative [K07260; EC 3.4.17.14]
